Organism: Anoxybacteroides voinovskiense. Proteins placed by automatic annotation (unreviewed entries).

Sub-pathway: IMP from hypoxanthine
Step 1 of 1: hypoxanthine phosphoribosyltransferase (EC 2.4.2.8). Genes: GGR02_002799 (A0A840DTZ4)
  GMP + diphosphate = guanine + 5-phospho-alpha-D-ribose 1-diphosphate [RHEA:25424]
  IMP + diphosphate = hypoxanthine + 5-phospho-alpha-D-ribose 1-diphosphate [RHEA:17973]

Pathway: IMP biosynthesis via salvage pathway (purine metabolism) in Anoxybacteroides voinovskiense.
